Organism: Gossypium hirsutum
Source: MapMan bin assignment (PLAZA 5.0)

Genes assigned to this bin (2):
- Gohir.D01G149200
- Gohir.A01G161800

MapMan bin: Protein homeostasis > autophagy > nucleation complexes > phosphatidylinositol 3-kinase component VPS34/PI3K
Identifier: 19.3.2.1
Parent bin: Protein homeostasis > autophagy > nucleation complexes
